EMBL GEMs Streptomonospora alba YIM 90003: Valine, leucine, and isoleucine metabolism
Organism: Streptomonospora alba YIM 90003
18 reactions and 20 genes.
The model file names no subsystems; reactions are grouped by the subsystem or pathway that their identifiers have in BiGG, VMH, KEGG or MetaCyc, so a group may be only a fragment of its pathway.

reaction | equation | compartment | EC | gene rule | PMID
3HBCOAHL: 3-hydroxyisobutyryl-CoA hydrolase | H2O + (S)-3-Hydroxyisobutyryl-CoA => CoA + H+ + 3-Hydroxy-2-methylpropanoate | cytosol | 3.1.2.4 | WP_040271410.1 or WP_040274329.1 | -
HIBDkt: 3-hydroxyisobutyrate dehydrogenase | NAD+ + 3-Hydroxy-2-methylpropanoate => H+ + NADH + (S)-Methylmalonate semialdehyde | cytosol | 1.1.1.35 | - | -
ACLS: Acetolactate synthase | H+ + 2 Pyruvate => (S)-2-Acetolactate + CO2 | cytosol | 2.2.1.6 | WP_040272519.1 or (WP_040270824.1 and WP_040271028.1) or (WP_040270824.1 and WP_040272519.1) or (WP_040270824.1 and WP_084722856.1) | -
KARA1: Ketol-acid reductoisomerase (2,3-dihydroxy-3-methylbutanoate) | (R)-2,3-Dihydroxy-3-methylbutanoate + NADP+ <=> (S)-2-Acetolactate + H+ + NADPH | cytosol | 1.1.1.86 | WP_040270823.1 | -
ACOADH2: Acyl CoA dehydrogenase  isobutyryl CoA | O2 + 2 Isobutyryl-CoA => 2 H2O + 2 2-Methylprop-2-enoyl-CoA | cytosol | 1.3.99.2 | WP_040270371.1 | -
DHAD1: Dihydroxy-acid dehydratase (2,3-dihydroxy-3-methylbutanoate) | (R)-2,3-Dihydroxy-3-methylbutanoate => 3-Methyl-2-oxobutanoate + H2O | cytosol | 4.2.1.9 | WP_040271733.1 or WP_040275531.1 or WP_084723405.1 | -
IPPS: 2-isopropylmalate synthase | 3-Methyl-2-oxobutanoate + Acetyl-CoA + H2O => 3-Carboxy-3-hydroxy-4-methylpentanoate + CoA + H+ | cytosol | 2.3.3.13 | WP_040270815.1 or WP_040273500.1 | -
IPPMIb: 2-isopropylmalate hydratase | 2-Isopropylmaleate + H2O <=> 3-Carboxy-3-hydroxy-4-methylpentanoate | cytosol | 4.2.1.33 | WP_040270805.1 and WP_040270807.1 | -
VALTA: Valine transaminase | 2-Oxoglutarate + L-Valine <=> 3-Methyl-2-oxobutanoate + L-Glutamate | cytosol | 2.6.1.6 | WP_040270379.1 or WP_040270817.1 | -
ILETA: Isoleucine transaminase | 2-Oxoglutarate + L-Isoleucine <=> (S)-3-Methyl-2-oxopentanoate + L-Glutamate | cytosol | 2.6.1.42 | WP_040270379.1 or WP_040270817.1 | -
LEUTA: Leucine transaminase | 2-Oxoglutarate + L-Leucine <=> 4-Methyl-2-oxopentanoate + L-Glutamate | cytosol | 2.6.1.67 | WP_040270379.1 or WP_040270817.1 | -
IPMD: 3-isopropylmalate dehydrogenase | 3-Carboxy-2-hydroxy-4-methylpentanoate + NAD+ => 3-Carboxy-4-methyl-2-oxopentanoate + H+ + NADH | cytosol | 1.1.1.85 | WP_040270819.1 | -
OMCDC: 2-Oxo-4-methyl-3-carboxypentanoate decarboxylation | 3-Carboxy-4-methyl-2-oxopentanoate + H+ => 4-Methyl-2-oxopentanoate + CO2 | cytosol | 1.1.1.85 | none (spontaneous) | -
IPPMIa: 3-isopropylmalate dehydratase | 3-Carboxy-2-hydroxy-4-methylpentanoate <=> 2-Isopropylmaleate + H2O | cytosol | 4.2.1.33 | WP_040270805.1 and WP_040270807.1 | -
THRD_L: L-threonine deaminase | L-Threonine => 2-Oxobutanoate + Ammonium | cytosol | 4.3.1.19 | WP_040272259.1 or WP_040272269.1 | -
ACHBS: 2-aceto-2-hydroxybutanoate synthase | 2-Oxobutanoate + H+ + Pyruvate => (S)-2-Aceto-2-hydroxybutanoate + CO2 | cytosol | 2.2.1.6 | - | -
KARA2: Ketol-acid reductoisomerase (2-Acetolactate) | (S)-2-Aceto-2-hydroxybutanoate + H+ + NADPH <=> (R)-2,3-Dihydroxy-3-methylpentanoate + NADP+ | cytosol | 1.1.1.86 | WP_040270823.1 | -
DHAD2: Dihydroxy-acid dehydratase (2,3-dihydroxy-3-methylpentanoate) | (R)-2,3-Dihydroxy-3-methylpentanoate => (S)-3-Methyl-2-oxopentanoate + H2O | cytosol | 4.2.1.9 | WP_040271733.1 or WP_040275531.1 or WP_084723405.1 | -